Generation of superoxide radicals

Organism: Quercus lobata
Source: Plant Reactome R-QLO-9607185

Inferred computationally, by protein orthology, from the curated rice pathway; names of forms and residue numbers follow that pathway's proteins.

Parent pathway: Reactive oxygen species (ROS) homeostasis

Steps (the source gives no order):

(1) RBOH generate superoxide from oxygen in plastid
Inputs: NADPH [plastid stroma] + 2 O2 [plastid]
Outputs: H+ [plastid stroma] + NADP+ [plastid stroma] + 2 O2.- [chloroplast]
Enzyme or catalyst: RBOH / NADPH oxidase [chloroplast thylakoid membrane], superoxide-generating NAD(P)H oxidase activity (EC 1.6.3)
Where:
  O2.- = superoxide
  RBOH / NADPH oxidase = any of RBOHE, RBOHF
Leads on, in another pathway, to: Superoxide dismutase plastid (in Removal of superoxide radicals)

(2) RBOHs generate superoxide from oxygen during respiration in the mitochondria
Inputs: NADPH + 2 O2
Outputs: H+ + NADP+ + 2 O2.-
Compartment: mitochondrial matrix
Enzyme or catalyst: RBOH / NADPH oxidases [mitochondrion], superoxide-generating NAD(P)H oxidase activity (EC 1.6.3)
Where:
  RBOH / NADPH oxidases = any of LOC115975379, Homologues of RBOHG
  Homologues of RBOHG = any of LOC115969553, LOC115969552
Leads on, in another pathway, to: Superoxide dismutase mt (in Removal of superoxide radicals)

(3) RBOHs generate superoxide from oxygen in plasma membrane
Inputs: O2 + NADPH
Outputs: NADP+ + H+ + O2.-
Compartment: cytosol
Enzyme or catalyst: Homologues of RBOHH [plasma membrane], superoxide-generating NAD(P)H oxidase activity (EC 1.6.3)
Where:
  Homologues of RBOHH = any of LOC115981888, LOC115982374
Leads on, in another pathway, to: Superoxide dismutase cytosol (in Removal of superoxide radicals)

(4) Phosphorylation of RBOHH
Inputs: ATP [cytosol] + Homologues of RBOHH [plasma membrane]
Outputs: ADP [cytosol] + Homologues of phospho-RBOHH [plasma membrane]
Enzyme or catalyst: CPK 5/13 [cytosol], obsolete calcium-dependent protein kinase activity
Where:
  Homologues of phospho-RBOHH = any of phospho-QL03p021376 (LOC115981888), phospho-QL03p021384 (LOC115982374)
  phospho-QL03p021376 (LOC115981888): with phosphorylated residue
  phospho-QL03p021384 (LOC115982374): with phosphorylated residue
  CPK 5/13 = any of CPK13, CPK5

(5) peroxidase (ROS generating) activity in extracellular matrix
Inputs: 2 H2O + 2 phenoxyl radical of a phenolic donor
Outputs: H2O2 + 2 phenolic donor
Compartment: extracellular region
Where:
  phenoxyl radical of a phenolic donor = phenolic radical donor
Leads on, in another pathway, to: peroxidase (oxidase) activity in extracellular matrix (in Removal of superoxide radicals)

(6) Expression of peroxidases
Outputs: Homologues of OsPRX95
Compartment: extracellular region
Activators (+): EGT2TF complex [nucleoplasm]
Where:
  Homologues of OsPRX95 = any of OsPRX95 (LOC115993050), OsPRX95 (LOC115993006)
  EGT2TF complex = complex of 8 QL08p028475

Members (8): LOC115969552, LOC115969553, LOC115975379, LOC115981888, LOC115982374, LOC115993006, LOC115993050, QL08p028475
Oryza sativa Japonica Group genes: CPK13, CPK5, RBOHE, RBOHF